A KEGG organism pathway
Organism: Oscillibacter hominis (Prokaryotes > Bacteria > Clostridia > Oscillibacter)
Derived from the reference map by orthology, which does not show that the pathway is active here.
Only part of this genome's gene assignments is listed here.

Reactions
  Nicotinate D-ribonucleotide <=> Deamino-NAD+. ATP + Nicotinate D-ribonucleotide <=> Diphosphate + Deamino-NAD+ (R03005, EC 2.7.7.18). Catalysed by nicotinate-nucleotide adenylyltransferase: nadD (H8790_04785).
  Nicotinate => 6-Hydroxynicotinate. Nicotinate + NADP+ + H2O <=> 6-Hydroxynicotinate + NADPH + H+ (R01720, EC 1.17.1.5). Catalysed by nicotinate dehydrogenase large molybdopterin subunit: H8790_04685; nicotinate dehydrogenase medium molybdopterin subunit: H8790_04690.
  Nicotinate D-ribonucleoside <=> Nicotinate. Nicotinate D-ribonucleoside + Orthophosphate <=> Nicotinate + alpha-D-Ribose 1-phosphate + H+ (R02295, EC 2.4.2.1). Catalysed by purine-nucleoside phosphorylase: deoD (H8790_08765), deoD (H8790_09900).
  Nicotinamide D-ribonucleotide <=> NAD+. ATP + Nicotinamide D-ribonucleotide <=> Diphosphate + NAD+ (R00137, EC 2.7.7.18). Catalysed by nicotinate-nucleotide adenylyltransferase: nadD.
  Nicotinamide-beta-riboside <=> Nicotinamide. Nicotinamide-beta-riboside + Orthophosphate <=> Nicotinamide + alpha-D-Ribose 1-phosphate (R02294, EC 2.4.2.1). Catalysed by purine-nucleoside phosphorylase: deoD.

Name of this pathway: Nicotinate and nicotinamide metabolism - Oscillibacter hominis
KEGG pathway ohi00760
Class: Metabolism > Metabolism of cofactors and vitamins
